Lipoteichoic acid biosynthesis in Streptococcus viridans

Class: Cell wall biogenesis. Proteins placed by automatic annotation (unreviewed entries).

Member: D-alanine--[D-alanyl-carrier protein] ligase (EC 6.2.1.54). Genes: dltA (NCTC3166_01931, A0A447Z6W7)
  holo-[D-alanyl-carrier protein] + D-alanine + ATP = D-alanyl-[D-alanyl-carrier protein] + AMP + diphosphate [RHEA:55132]
Other members. Genes: dltC (NCTC3166_01929, A0A3S4Q113), dltB (NCTC3166_01930, A0A447Z791), dltD (NCTC3166_01928, A0A447Z7G1)
